# Biosynthesis of various plant secondary metabolites - Clostridium saccharobutylicum
KEGG pathway csb00999
Organism: Clostridium saccharobutylicum (Prokaryotes > Bacteria > Clostridia > Clostridium)
The steps and any description are KEGG's general ones. This genome's genes are matched to them by orthology.
Class: Metabolism > Biosynthesis of other secondary metabolites

Reactions
* L-Methionine => S-Adenosyl-L-methionine. Orthophosphate + Diphosphate + S-Adenosyl-L-methionine <=> ATP + L-Methionine + H2O (R00177, EC 2.5.1.6). Catalysed by S-adenosylmethionine synthetase: metK (CLSA_c05320).
* cis-beta-D-Glucosyl-2-hydroxycinnamate => cis-2-Hydroxycinnamate. cis-beta-D-Glucosyl-2-hydroxycinnamate + H2O <=> cis-2-Hydroxycinnamate + D-Glucose (R04998, EC 3.2.1.21). Catalysed by beta-glucosidase: bglB (CLSA_c18780), CLSA_c36750.
